Pathway: Pentose phosphate pathway - Marinobacter similis
KEGG pathway msx00030
Organism: Marinobacter similis (Prokaryotes > Bacteria > other Gammaproteobacteria > Marinobacter)
Genes are placed on KEGG's reference pathway by orthology. The organism may not use every step.
Class: Metabolism > Carbohydrate metabolism

## Entner-Doudoroff pathway, glucose-6P => glyceraldehyde-3P + pyruvate (module M00008, partly present)
1) beta-D-Glucose 6-phosphate => D-Glucono-1,5-lactone 6-phosphate. Reaction R02736. No gene is listed for this step.
2) D-Glucono-1,5-lactone 6-phosphate => 6-Phospho-D-gluconate. D-Glucono-1,5-lactone 6-phosphate + H2O <=> 6-Phospho-D-gluconate (R02035, EC 3.1.1.31). Catalysed by 6-phosphogluconolactonase: AU14_14390.
3) 6-Phospho-D-gluconate => 2-Dehydro-3-deoxy-6-phospho-D-gluconate. Reaction R02036. No gene is listed for this step.
4) 2-Dehydro-3-deoxy-6-phospho-D-gluconate <=> D-Glyceraldehyde 3-phosphate + Pyruvate (R05605, EC 4.1.2.14). Catalysed by 2-dehydro-3-deoxyphosphogluconate aldolase / (4S)-4-hydroxy-2-oxoglutarate aldolase: AU14_14385.

## Further reactions
  D-Ribulose 5-phosphate <=> D-Ribose 5-phosphate. D-Ribose 5-phosphate <=> D-Ribulose 5-phosphate (R01056, EC 5.3.1.6). Catalysed by ribose 5-phosphate isomerase A: AU14_18640.
  D-Fructose 6-phosphate <=> alpha-D-Glucose 6-phosphate. alpha-D-Glucose 6-phosphate <=> D-Fructose 6-phosphate (R13199, EC 5.3.1.9). Catalysed by glucose-6-phosphate isomerase: AU14_11885.
  alpha-D-Glucose 6-phosphate <=> beta-D-Glucose 6-phosphate (R02739, EC 5.3.1.9). Catalysed by glucose-6-phosphate isomerase: AU14_11885.
  D-Fructose 6-phosphate => D-Fructose 1,6-bisphosphate. ATP + D-Fructose 6-phosphate <=> ADP + D-Fructose 1,6-bisphosphate (R00756, EC 2.7.1.11). Catalysed by ATP-dependent phosphofructokinase / diphosphate-dependent phosphofructokinase: AU14_09020.
  D-Fructose 1,6-bisphosphate <=> D-Glyceraldehyde 3-phosphate. D-Fructose 1,6-bisphosphate <=> Glycerone phosphate + D-Glyceraldehyde 3-phosphate (R01068, EC 4.1.2.13). Catalysed by fructose-bisphosphate aldolase, class I: AU14_03425.
  D-Ribose 5-phosphate <=> 5-Phospho-alpha-D-ribose 1-diphosphate. ATP + D-Ribose 5-phosphate <=> AMP + 5-Phospho-alpha-D-ribose 1-diphosphate (R01049, EC 2.7.6.1). Catalysed by ribose-phosphate pyrophosphokinase: AU14_09200.
  D-Fructose 6-phosphate <=> D-Fructose 1,6-bisphosphate. Diphosphate + D-Fructose 6-phosphate <=> Orthophosphate + D-Fructose 1,6-bisphosphate (R00764, EC 2.7.1.90). Catalysed by ATP-dependent phosphofructokinase / diphosphate-dependent phosphofructokinase: AU14_09020.
  alpha-D-Glucose 6-phosphate <=> beta-D-Fructose 6-phosphate (R02740, EC 5.3.1.9). Catalysed by glucose-6-phosphate isomerase: AU14_11885.

## Modules complete in this genome
  PRPP biosynthesis, ribose-5P => PRPP (M00005)
